Organism: Brevibacterium casei S18. Proteins placed by automatic annotation (unreviewed entries).

Sub-pathway: L-serine from 3-phospho-D-glycerate
Step 1 of 3: phosphoglycerate dehydrogenase (EC 1.1.1.95); 2-oxoglutarate reductase (EC 1.1.1.399). Genes: C272_09229 (K9ALK6)
  (2R)-3-phosphoglycerate + NAD(+) = 3-phosphooxypyruvate + NADH + H(+) [RHEA:12641]
  (R)-2-hydroxyglutarate + NAD(+) = 2-oxoglutarate + NADH + H(+) [RHEA:49612]
Step 2 of 3: phosphoserine transaminase (EC 2.6.1.52). Genes: serC (C272_04770, K9ANA1)
  O-phospho-L-serine + 2-oxoglutarate = 3-phosphooxypyruvate + L-glutamate [RHEA:14329]
  4-(phosphooxy)-L-threonine + 2-oxoglutarate = (R)-3-hydroxy-2-oxo-4-phosphooxybutanoate + L-glutamate [RHEA:16573]
Step 3 of 3: phosphoserine phosphatase (EC 3.1.3.3). Genes: C272_03600 (K9B4N7)
  O-phospho-D-serine + H2O = D-serine + phosphate [RHEA:24873]
  O-phospho-L-serine + H2O = L-serine + phosphate [RHEA:21208]

Pathway: L-serine biosynthesis (amino-acid biosynthesis) in Brevibacterium casei S18.
